UDP-N-acetyl-alpha-D-glucosamine biosynthesis in Haloarcula mannanilytica

Class: Nucleotide-sugar biosynthesis. Proteins placed by automatic annotation (unreviewed entries).

Sub-pathway: UDP-N-acetyl-alpha-D-glucosamine from N-acetyl-alpha-D-glucosamine 1-phosphate
Step 1 of 1: UDP-N-acetylglucosamine diphosphorylase (EC 2.7.7.23); glucosamine-1-phosphate N-acetyltransferase (EC 2.3.1.157). Genes: Harman_33530 (A0A4C2ELJ4)
  N-acetyl-alpha-D-glucosamine 1-phosphate + UTP + H(+) = UDP-N-acetyl-alpha-D-glucosamine + diphosphate [RHEA:13509]
  alpha-D-glucosamine 1-phosphate + acetyl-CoA = N-acetyl-alpha-D-glucosamine 1-phosphate + CoA + H(+) [RHEA:13725]
